EMBL GEMs Andreesenia angusta DSM 1989: Glycerophospholipid metabolism
Organism: Andreesenia angusta DSM 1989
84 reactions and 11 genes.
The model file names no subsystems; reactions are grouped by the subsystem or pathway that their identifiers have in BiGG, VMH, KEGG or MetaCyc, so a group may be only a fragment of its pathway.

1. 2-acyl-glycerophospho-ethanolamine acyltransferase (n-C14:1)
   2-Acyl-sn-glycero-3-phosphoethanolamine (n-C14:1) + ATP + Tetradecenoate (n-C14:1) => AMP + Phosphatidylethanolamine (ditetradec-7-enoyl, n-C14:1) + Diphosphate  (cytosol)

2. 2-acyl-glycerophospho-glycerol acyltransferase (n-C16:0)
   2-Acyl-sn-glycero-3-phosphoglycerol (n-C16:0) + ATP + Hexadecanoate (n-C16:0) => AMP + Phosphatidylglycerol (dihexadecanoyl, n-C16:0) + Diphosphate  (cytosol)

3. Diacylglycerol kinase (n-C12:0)
   1,2-Diacyl-sn-glycerol (didodecanoyl, n-C12:0) + ATP => ADP + H+ + 1,2-didodecanoyl-sn-glycerol 3-phosphate  (cytosol)
   Genes: WP_071062539.1

4. CDP-diacylglycerol synthetase (n-C12:0), EC 2.7.7.41
   CTP + H+ + 1,2-didodecanoyl-sn-glycerol 3-phosphate => CDP-1,2-didodecanoylglycerol + Diphosphate  (cytosol)
   Genes: WP_071061525.1

5. Phosphatidylglycerol synthase (n-C12:0), EC 2.7.8.5
   CDP-1,2-didodecanoylglycerol + Glycerol 3-phosphate => CMP + H+ + Phosphatidylglycerophosphate (didodecanoyl, n-C12:0)  (cytosol)
   Genes: WP_071060472.1 or WP_071061540.1

6. Phosphatidylglycerol phosphate phosphatase (n-C14:0), EC 3.1.3.27
   H2O + Phosphatidylglycerophosphate (didodecanoyl, n-C12:0) => Phosphatidylglycerol (didodecanoyl, n-C12:0) + Phosphate  (cytosol)

7. Phosphatidylserine syntase (n-C12:0), EC 2.7.8.8
   CDP-1,2-didodecanoylglycerol + L-Serine => CMP + H+ + Phosphatidylserine (didodecanoyl, n-C12:0)  (cytosol)
   Genes: WP_071062890.1

8. Phosphatidylserine decarboxylase (n-C12:0), EC 4.1.1.65
   H+ + Phosphatidylserine (didodecanoyl, n-C12:0) => CO2 + Phosphatidylethanolamine (didodecanoyl, n-C12:0)  (cytosol)
   Genes: WP_071060464.1

9. Diacylglycerol kinase (n-C14:0)
   1,2-Diacyl-sn-glycerol (ditetradecanoyl, n-C14:0) + ATP => ADP + H+ + 1,2-ditetradecanoyl-sn-glycerol 3-phosphate  (cytosol)
   Genes: WP_071062539.1

10. CDP-diacylglycerol synthetase (n-C14:0), EC 2.7.7.41
   CTP + H+ + 1,2-ditetradecanoyl-sn-glycerol 3-phosphate => CDP-1,2-ditetradecanoylglycerol + Diphosphate  (cytosol)
   Genes: WP_071061525.1

11. Phosphatidylglycerol synthase (n-C14:0)
   CDP-1,2-ditetradecanoylglycerol + Glycerol 3-phosphate => CMP + H+ + Phosphatidylglycerophosphate (ditetradecanoyl, n-C14:0)  (cytosol)
   Genes: WP_071060472.1 or WP_071061540.1

12. Phosphatidylglycerol phosphate phosphatase (n-C14:0)
   H2O + Phosphatidylglycerophosphate (ditetradecanoyl, n-C14:0) => Phosphatidylglycerol (ditetradecanoyl, n-C14:0) + Phosphate  (cytosol)

13. Phosphatidylserine syntase (n-C14:0)
   CDP-1,2-ditetradecanoylglycerol + L-Serine => CMP + H+ + Phosphatidylserine (ditetradecanoyl, n-C14:0)  (cytosol)
   Genes: WP_071062890.1

14. Phosphatidylserine decarboxylase (n-C14:0)
   H+ + Phosphatidylserine (ditetradecanoyl, n-C14:0) => CO2 + Phosphatidylethanolamine (ditetradecanoyl, n-C14:0)  (cytosol)
   Genes: WP_071060464.1

15. Diacylglycerol kinase (n-C16:0), EC 2.7.1.107
   1,2-Diacyl-sn-glycerol (dihexadecanoyl, n-C16:0) + ATP => ADP + H+ + 1,2-dihexadecanoyl-sn-glycerol 3-phosphate  (cytosol)
   Genes: WP_071062539.1

16. CDP-diacylglycerol synthetase (n-C16:0), EC 2.7.7.41
   CTP + H+ + 1,2-dihexadecanoyl-sn-glycerol 3-phosphate => CDP-1,2-dihexadecanoylglycerol + Diphosphate  (cytosol)
   Genes: WP_071061525.1

17. Phosphatidylglycerol synthase (n-C16:0), EC 2.7.8.5
   CDP-1,2-dihexadecanoylglycerol + Glycerol 3-phosphate => CMP + H+ + Phosphatidylglycerophosphate (dihexadecanoyl, n-C16:0)  (cytosol)
   Genes: WP_071060472.1 or WP_071061540.1

18. Phosphatidylserine syntase (n-C16:0), EC 2.7.8.8
   CDP-1,2-dihexadecanoylglycerol + L-Serine => CMP + H+ + Phosphatidylserine (dihexadecanoyl, n-C16:0)  (cytosol)
   Genes: WP_071062890.1

19. Phosphatidylserine decarboxylase (n-C16:0), EC 4.1.1.65
   H+ + Phosphatidylserine (dihexadecanoyl, n-C16:0) => CO2 + Phosphatidylethanolamine (dihexadecanoyl, n-C16:0)  (cytosol)
   Genes: WP_071060464.1

20. Diacylglycerol kinase (n-C16:1)
   1,2-Diacyl-sn-glycerol (dihexadec-9-enoyl, n-C16:1) + ATP => ADP + H+ + 1,2-dihexadec-9-enoyl-sn-glycerol 3-phosphate  (cytosol)
   Genes: WP_071062539.1

21. CDP-diacylglycerol synthetase (n-C16:1), EC 2.7.7.41
   CTP + H+ + 1,2-dihexadec-9-enoyl-sn-glycerol 3-phosphate => CDP-1,2-dihexadec-9-enoylglycerol + Diphosphate  (cytosol)
   Genes: WP_071061525.1

22. Phosphatidylglycerol synthase (n-C16:1), EC 2.7.8.5
   CDP-1,2-dihexadec-9-enoylglycerol + Glycerol 3-phosphate => CMP + H+ + Phosphatidylglycerophosphate (dihexadec-9-enoyl, n-C16:1)  (cytosol)
   Genes: WP_071060472.1 or WP_071061540.1

23. Phosphatidylglycerol phosphate phosphatase (n-C16:1), EC 3.1.3.27
   H2O + Phosphatidylglycerophosphate (dihexadec-9-enoyl, n-C16:1) => Phosphatidylglycerol (dihexadec-9-enoyl, n-C16:1) + Phosphate  (cytosol)

24. Diacylglycerol kinase (n-C18:0)
   1,2-Diacyl-sn-glycerol (dioctadecanoyl, n-C18:0) + ATP => ADP + H+ + 1,2-dioctadecanoyl-sn-glycerol 3-phosphate  (cytosol)
   Genes: WP_071062539.1

25. CDP-diacylglycerol synthetase (n-C18:0), EC 2.7.7.41
   CTP + H+ + 1,2-dioctadecanoyl-sn-glycerol 3-phosphate => CDP-1,2-dioctadecanoylglycerol + Diphosphate  (cytosol)
   Genes: WP_071061525.1

26. Phosphatidylglycerol synthase (n-C18:0), EC 2.7.8.5
   CDP-1,2-dioctadecanoylglycerol + Glycerol 3-phosphate => CMP + H+ + Phosphatidylglycerophosphate (dioctadecanoyl, n-C18:0)  (cytosol)
   Genes: WP_071060472.1 or WP_071061540.1

27. Phosphatidylglycerol phosphate phosphatase (n-C18:0), EC 3.1.3.27
   H2O + Phosphatidylglycerophosphate (dioctadecanoyl, n-C18:0) => Phosphatidylglycerol (dioctadecanoyl, n-C18:0) + Phosphate  (cytosol)

28. Phosphatidylserine syntase (n-C18:0), EC 2.7.8.8
   CDP-1,2-dioctadecanoylglycerol + L-Serine => CMP + H+ + Phosphatidylserine (dioctadecanoyl, n-C18:0)  (cytosol)
   Genes: WP_071062890.1

29. Phosphatidylserine decarboxylase (n-C18:0), EC 4.1.1.65
   H+ + Phosphatidylserine (dioctadecanoyl, n-C18:0) => CO2 + Phosphatidylethanolamine (dioctadecanoyl, n-C18:0)  (cytosol)
   Genes: WP_071060464.1

30. Diacylglycerol kinase (n-C18:1)
   1,2-Diacyl-sn-glycerol (dioctadec-11-enoyl, n-C18:1) + ATP => ADP + H+ + 1,2-dioctadec-11-enoyl-sn-glycerol 3-phosphate  (cytosol)
   Genes: WP_071062539.1

31. CDP-diacylglycerol synthetase (n-C18:1), EC 2.7.7.41
   CTP + H+ + 1,2-dioctadec-11-enoyl-sn-glycerol 3-phosphate => CDP-1,2-dioctadec-11-enoylglycerol + Diphosphate  (cytosol)
   Genes: WP_071061525.1

32. Phosphatidylglycerol synthase (n-C18:1), EC 2.7.8.5
   CDP-1,2-dioctadec-11-enoylglycerol + Glycerol 3-phosphate => CMP + H+ + Phosphatidylglycerophosphate (dioctadec-11-enoyl, n-C18:1)  (cytosol)
   Genes: WP_071060472.1 or WP_071061540.1

33. Phosphatidylglycerol phosphate phosphatase (n-C18:1), EC 3.1.3.27
   H2O + Phosphatidylglycerophosphate (dioctadec-11-enoyl, n-C18:1) => Phosphatidylglycerol (dioctadec-11-enoyl, n-C18:1) + Phosphate  (cytosol)

34. Phosphatidylserine syntase (n-C18:1), EC 2.7.8.8
   CDP-1,2-dioctadec-11-enoylglycerol + L-Serine => CMP + H+ + Phosphatidylserine (dioctadec-11-enoyl, n-C18:1)  (cytosol)
   Genes: WP_071062890.1

35. Phosphatidylserine decarboxylase (n-C18:1), EC 4.1.1.65
   H+ + Phosphatidylserine (dioctadec-11-enoyl, n-C18:1) => CO2 + Phosphatidylethanolamine (dioctadec-11-enoyl, n-C18:1)  (cytosol)
   Genes: WP_071060464.1

36. Lysophospholipase L2 (2-acylglycerophosphoglycerol, n-C16:1)
   2-Acyl-sn-glycero-3-phosphoglycerol (n-C16:1) + H2O => Glycerophosphoglycerol + H+ + Hexadecenoate (n-C16:1)  (cytosol)

37. Glycerophosphodiester phosphodiesterase (Glycerophosphoglycerol), EC 3.1.4.46
   Glycerophosphoglycerol + H2O => Glycerol + Glycerol 3-phosphate + H+  (cytosol)

38. Glycerol-3-phosphate acyltransferase (C12:0), EC 2.3.1.15
   Dodecanoyl-ACP (n-C12:0ACP) + Glycerol 3-phosphate => 1-dodecanoyl-sn-glycerol 3-phosphate + Acyl carrier protein  (cytosol)
   Genes: WP_071061270.1

39. 1-tetradecanoyl-sn-glycerol 3-phosphate O-acyltransferase (n-C12:0), EC 2.3.1.51
   1-dodecanoyl-sn-glycerol 3-phosphate + Dodecanoyl-ACP (n-C12:0ACP) => Acyl carrier protein + 1,2-didodecanoyl-sn-glycerol 3-phosphate  (cytosol)
   Genes: WP_071060549.1

40. Glycerol-3-phosphate acyltransferase (C14:0), EC 2.3.1.15
   Glycerol 3-phosphate + Myristoyl-ACP (n-C14:0ACP) => 1-tetradecanoyl-sn-glycerol 3-phosphate + Acyl carrier protein  (cytosol)
   Genes: WP_071061270.1

41. 1-tetradecanoyl-sn-glycerol 3-phosphate O-acyltransferase (n-C14:0), EC 2.3.1.51
   1-tetradecanoyl-sn-glycerol 3-phosphate + Myristoyl-ACP (n-C14:0ACP) => Acyl carrier protein + 1,2-ditetradecanoyl-sn-glycerol 3-phosphate  (cytosol)
   Genes: WP_071060549.1

42. Glycerol-3-phosphate acyltransferase (C16:0), EC 2.3.1.15
   Glycerol 3-phosphate + Palmitoyl-ACP (n-C16:0ACP) => 1-hexadecanoyl-sn-glycerol 3-phosphate + Acyl carrier protein  (cytosol)
   Genes: WP_071061270.1

43. 1-hexadecanoyl-sn-glycerol 3-phosphate O-acyltransferase (n-C16:0), EC 2.3.1.51
   1-hexadecanoyl-sn-glycerol 3-phosphate + Palmitoyl-ACP (n-C16:0ACP) => Acyl carrier protein + 1,2-dihexadecanoyl-sn-glycerol 3-phosphate  (cytosol)
   Genes: WP_071060549.1 or WP_071061818.1

44. Glycerol-3-phosphate acyltransferase (C16:1), EC 2.3.1.15
   Glycerol 3-phosphate + Cis-hexadec-9-enoyl-[acyl-carrier protein] (n-C16:1) => 1-hexadec-9-enoyl-sn-glycerol 3-phosphate + Acyl carrier protein  (cytosol)
   Genes: WP_071061270.1

45. 1-hexadec-7-enoyl-sn-glycerol 3-phosphate O-acyltransferase (n-C16:1), EC 2.3.1.51
   1-hexadec-9-enoyl-sn-glycerol 3-phosphate + Cis-hexadec-9-enoyl-[acyl-carrier protein] (n-C16:1) => Acyl carrier protein + 1,2-dihexadec-9-enoyl-sn-glycerol 3-phosphate  (cytosol)
   Genes: WP_071060549.1 or WP_071061818.1

46. Glycerol-3-phosphate acyltransferase (C18:0), EC 2.3.1.15
   Glycerol 3-phosphate + Octadecanoyl-ACP (n-C18:0ACP) => 1-octadecanoyl-sn-glycerol 3-phosphate + Acyl carrier protein  (cytosol)
   Genes: WP_071061270.1

47. 1-octadecanoyl-sn-glycerol 3-phosphate O-acyltransferase (n-C18:0), EC 2.3.1.51
   1-octadecanoyl-sn-glycerol 3-phosphate + Octadecanoyl-ACP (n-C18:0ACP) => Acyl carrier protein + 1,2-dioctadecanoyl-sn-glycerol 3-phosphate  (cytosol)
   Genes: WP_071060549.1 or WP_071061818.1

48. Glycerol-3-phosphate acyltransferase (C18:1), EC 2.3.1.15
   Glycerol 3-phosphate + Cis-octadec-11-enoyl-[acyl-carrier protein] (n-C18:1) => 1-octadec-11-enoyl-sn-glycerol 3-phosphate + Acyl carrier protein  (cytosol)
   Genes: WP_071061270.1

49. 1-octadec-7-enoyl-sn-glycerol 3-phosphate O-acyltransferase (n-C18:1), EC 2.3.1.51
   1-octadec-11-enoyl-sn-glycerol 3-phosphate + Cis-octadec-11-enoyl-[acyl-carrier protein] (n-C18:1) => Acyl carrier protein + 1,2-dioctadec-11-enoyl-sn-glycerol 3-phosphate  (cytosol)
   Genes: WP_071060549.1 or WP_071061818.1

50. Glycerol-3-phosphate dehydrogenase (NAD), EC 1.1.1.94
   Glycerol 3-phosphate + Nicotinamide adenine dinucleotide <=> Dihydroxyacetone phosphate + H+ + Nicotinamide adenine dinucleotide - reduced  (cytosol)
   Genes: WP_071062642.1 or WP_084655939.1

51. Phosphatidate phosphatase (periplasmic, n-C16:1)
   H2O + 1,2-dihexadec-9-enoyl-sn-glycerol 3-phosphate => 1,2-Diacyl-sn-glycerol (dihexadec-9-enoyl, n-C16:1) + Phosphate  (periplasm)

52. Phosphatidylglycerol phosphate phosphatase (periplasm, n-C14:0), EC 3.1.3.27
   H2O + Phosphatidylglycerophosphate (didodecanoyl, n-C12:0) => Phosphatidylglycerol (didodecanoyl, n-C12:0) + Phosphate  (periplasm)

53. Cardiolipin synthase (periplasmic, n-C12:0)
   2 Phosphatidylglycerol (didodecanoyl, n-C12:0) <=> Cardiolipin (tetradodecanoyl, n-C12:0) + Glycerol  (periplasm)

54. Cardiolipin hydrolase (periplasm, n-C12:0)
   Cardiolipin (tetradodecanoyl, n-C12:0) + H2O => H+ + 1,2-didodecanoyl-sn-glycerol 3-phosphate + Phosphatidylglycerol (didodecanoyl, n-C12:0)  (periplasm)

55. Phosphatidate phosphatase (periplasmic, n-C12:0)
   H2O + 1,2-didodecanoyl-sn-glycerol 3-phosphate => 1,2-Diacyl-sn-glycerol (didodecanoyl, n-C12:0) + Phosphate  (periplasm)

56. Cardiolipin synthase (periplasmic, n-C14:0)
   2 Phosphatidylglycerol (ditetradecanoyl, n-C14:0) <=> Cardiolipin (tetratetradecanoyl, n-C14:0) + Glycerol  (periplasm)

57. Cardiolipin hydrolase (periplasm, n-C14:0)
   Cardiolipin (tetratetradecanoyl, n-C14:0) + H2O => H+ + 1,2-ditetradecanoyl-sn-glycerol 3-phosphate + Phosphatidylglycerol (ditetradecanoyl, n-C14:0)  (periplasm)

58. Phosphatidate phosphatase (periplasmic, n-C14:0)
   H2O + 1,2-ditetradecanoyl-sn-glycerol 3-phosphate => 1,2-Diacyl-sn-glycerol (ditetradecanoyl, n-C14:0) + Phosphate  (periplasm)

59. Cardiolipin synthase (periplasmic, n-C16:0)
   2 Phosphatidylglycerol (dihexadecanoyl, n-C16:0) <=> Cardiolipin (tetrahexadecanoyl, n-C16:0) + Glycerol  (periplasm)

60. Cardiolipin hydrolase (periplasm, n-C16:0)
   Cardiolipin (tetrahexadecanoyl, n-C16:0) + H2O => H+ + 1,2-dihexadecanoyl-sn-glycerol 3-phosphate + Phosphatidylglycerol (dihexadecanoyl, n-C16:0)  (periplasm)

61. Phosphatidate phosphatase (periplasmic, n-C16:0), EC 3.1.3.4
   H2O + 1,2-dihexadecanoyl-sn-glycerol 3-phosphate => 1,2-Diacyl-sn-glycerol (dihexadecanoyl, n-C16:0) + Phosphate  (periplasm)

62. Phospholipase A1 (phosphatidylglycerol, n-C16:0) (periplasm)
   H2O + Phosphatidylglycerol (dihexadecanoyl, n-C16:0) => 2-Acyl-sn-glycero-3-phosphoglycerol (n-C16:0) + H+ + Hexadecanoate (n-C16:0)  (periplasm)

63. Cardiolipin synthase (periplasmic, n-C18:0)
   2 Phosphatidylglycerol (dioctadecanoyl, n-C18:0) <=> Cardiolipin (tetraoctadecanoyl, n-C18:0) + Glycerol  (periplasm)

64. Cardiolipin hydrolase (periplasm, n-C18:0)
   Cardiolipin (tetraoctadecanoyl, n-C18:0) + H2O => H+ + 1,2-dioctadecanoyl-sn-glycerol 3-phosphate + Phosphatidylglycerol (dioctadecanoyl, n-C18:0)  (periplasm)

65. Phosphatidate phosphatase (periplasmic, n-C18:0)
   H2O + 1,2-dioctadecanoyl-sn-glycerol 3-phosphate => 1,2-Diacyl-sn-glycerol (dioctadecanoyl, n-C18:0) + Phosphate  (periplasm)

66. Cardiolipin synthase (periplasmic, n-C18:1)
   2 Phosphatidylglycerol (dioctadec-11-enoyl, n-C18:1) <=> Cardiolipin (tetraoctadec-11-enoyl, n-C18:1) + Glycerol  (periplasm)

67. Cardiolipin hydrolase (periplasm, n-C18:1)
   Cardiolipin (tetraoctadec-11-enoyl, n-C18:1) + H2O => H+ + 1,2-dioctadec-11-enoyl-sn-glycerol 3-phosphate + Phosphatidylglycerol (dioctadec-11-enoyl, n-C18:1)  (periplasm)

68. Phosphatidate phosphatase (periplasmic, n-C18:1)
   H2O + 1,2-dioctadec-11-enoyl-sn-glycerol 3-phosphate => 1,2-Diacyl-sn-glycerol (dioctadec-11-enoyl, n-C18:1) + Phosphate  (periplasm)

69. Phosphatidylglycerol phosphate phosphatase (periplasm, n-C14:0)
   H2O + Phosphatidylglycerophosphate (ditetradecanoyl, n-C14:0) => Phosphatidylglycerol (ditetradecanoyl, n-C14:0) + Phosphate  (periplasm)

70. Phosphatidylglycerol phosphate phosphatase (periplasm, n-C16:0), EC 3.1.3.27
   H2O + Phosphatidylglycerophosphate (dihexadecanoyl, n-C16:0) => Phosphatidylglycerol (dihexadecanoyl, n-C16:0) + Phosphate  (periplasm)

71. Phosphatidylglycerol phosphate phosphatase (periplasm, n-C18:0), EC 3.1.3.27
   H2O + Phosphatidylglycerophosphate (dioctadecanoyl, n-C18:0) => Phosphatidylglycerol (dioctadecanoyl, n-C18:0) + Phosphate  (periplasm)

72. Phosphatidylglycerol phosphate phosphatase (periplasm, n-C18:1), EC 3.1.3.27
   H2O + Phosphatidylglycerophosphate (dioctadec-11-enoyl, n-C18:1) => Phosphatidylglycerol (dioctadec-11-enoyl, n-C18:1) + Phosphate  (periplasm)

73. Phospholipase A1 (phosphatidylethanolamine, n-C14:1) (periplasm)
   H2O + Phosphatidylethanolamine (ditetradec-7-enoyl, n-C14:1) => 2-Acyl-sn-glycero-3-phosphoethanolamine (n-C14:1) + H+ + Tetradecenoate (n-C14:1)  (periplasm)

74. Phospholipase A1 (phosphatidylglycerol, n-C16:1) (periplasm)
   H2O + Phosphatidylglycerol (dihexadec-9-enoyl, n-C16:1) => 2-Acyl-sn-glycero-3-phosphoglycerol (n-C16:1) + H+ + Hexadecenoate (n-C16:1)  (periplasm)

75. Phospholipase A2 (phosphatidylethanolamine, n-C12:0) (periplasm)
   H2O + Phosphatidylethanolamine (didodecanoyl, n-C12:0) => 1-Acyl-sn-glycero-3-phosphoethanolamine (n-C12:0) + Dodecanoate (n-C12:0) + H+  (periplasm)

76. Lysophospholipase L1 (2-acylglycerophosphoethanolamine, n-C12:0) (periplasm)
   1-Acyl-sn-glycero-3-phosphoethanolamine (n-C12:0) + H2O => Dodecanoate (n-C12:0) + Sn-Glycero-3-phosphoethanolamine + H+  (periplasm)

77. Phospholipase A2 (phosphatidylethanolamine, n-C14:0) (periplasm)
   H2O + Phosphatidylethanolamine (ditetradecanoyl, n-C14:0) => 1-Acyl-sn-glycero-3-phosphoethanolamine (n-C14:0) + H+ + Tetradecanoate (n-C14:0)  (periplasm)

78. Lysophospholipase L1 (2-acylglycerophosphoethanolamine, n-C14:0) (periplasm)
   1-Acyl-sn-glycero-3-phosphoethanolamine (n-C14:0) + H2O => Sn-Glycero-3-phosphoethanolamine + H+ + Tetradecanoate (n-C14:0)  (periplasm)

79. Phospholipase A2 (phosphatidylethanolamine, n-C16:0) (periplasm)
   H2O + Phosphatidylethanolamine (dihexadecanoyl, n-C16:0) => 1-Acyl-sn-glycero-3-phosphoethanolamine (n-C16:0) + H+ + Hexadecanoate (n-C16:0)  (periplasm)

80. Lysophospholipase L1 (2-acylglycerophosphoethanolamine, n-C16:0) (periplasm)
   1-Acyl-sn-glycero-3-phosphoethanolamine (n-C16:0) + H2O => Sn-Glycero-3-phosphoethanolamine + H+ + Hexadecanoate (n-C16:0)  (periplasm)

81. Phospholipase A2 (phosphatidylethanolamine, n-C18:0) (periplasm)
   H2O + Phosphatidylethanolamine (dioctadecanoyl, n-C18:0) => 1-Acyl-sn-glycero-3-phosphoethanolamine (n-C18:0) + H+ + Octadecanoate (n-C18:0)  (periplasm)

82. Lysophospholipase L1 (2-acylglycerophosphoethanolamine, n-C18:0) (periplasm)
   1-Acyl-sn-glycero-3-phosphoethanolamine (n-C18:0) + H2O => Sn-Glycero-3-phosphoethanolamine + H+ + Octadecanoate (n-C18:0)  (periplasm)

83. Phospholipase A2 (phosphatidylethanolamine, n-C18:1) (periplasm)
   H2O + Phosphatidylethanolamine (dioctadec-11-enoyl, n-C18:1) => 1-Acyl-sn-glycero-3-phosphoethanolamine (n-C18:1) + H+ + Octadecenoate (n-C18:1)  (periplasm)

84. Lysophospholipase L1 (2-acylglycerophosphoethanolamine, n-C18:1) (periplasm)
   1-Acyl-sn-glycero-3-phosphoethanolamine (n-C18:1) + H2O => Sn-Glycero-3-phosphoethanolamine + H+ + Octadecenoate (n-C18:1)  (periplasm)